Organism: Leishmania major. Proteins placed by automatic annotation (unreviewed entries).

Other members. Genes: LMJF_35_3080 (E9AFD2), LMJF_36_0260 (Q4Q252)

Pathway: glycerol degradation via glycerol kinase pathway (polyol metabolism) in Leishmania major.
